RNA polymerase - Pseudomonas frederiksbergensis
KEGG pathway pfk03020
Organism: Pseudomonas frederiksbergensis (Prokaryotes > Bacteria > other Gammaproteobacteria > Pseudomonas)
Projected from a reference pathway through KEGG orthologs, so not all of it need apply to this organism.
Class: Genetic Information Processing > Transcription

## Genes
* PFAS1_14245: DNA-directed RNA polymerase subunit beta [K03043; EC 2.7.7.6]
* PFAS1_14250: DNA-directed RNA polymerase subunit beta' [K03046; EC 2.7.7.6]
* PFAS1_14405: DNA-directed RNA polymerase subunit alpha [K03040; EC 2.7.7.6]
* PFAS1_11870: DNA-directed RNA polymerase subunit omega [K03060; EC 2.7.7.6]
